One subsystem of Path2Models BMID000000140574, a genome-scale metabolic model of Acidovorax sp. (strain JS42): 10 reactions and 13 genes.
The model assigns no subsystems; reactions are grouped by the KEGG pathway of their KEGG reaction, so a group may be only a fragment of its pathway. Arrows are two-way because the pipeline did not curate directions.

1. 2-phenylacetamide amidohydrolase, EC 3.5.1.4
   H(+) + H2O + 2-phenylacetamide <=> H(+) + NH4(+) + phenylacetate  (intracellular)
   Genes: Ajs_0886 or Ajs_2586
   KEGG R02540

2. phenylacetonitrile aminohydrolase, EC 3.5.5.1
   2 H2O + phenylacetonitrile <=> NH4(+) + phenylacetate  (intracellular)
   Genes: Ajs_4017
   KEGG R07855

3. R05551, EC 3.5.1.4, 3.5.1.49
   H2O + acrylamide <=> acrylate + NH4(+)  (intracellular)
   Genes: Ajs_0886 or Ajs_2586 or MetaCyc_GHWE_2275_MONOMER or MetaCyc_GHWE_890_MONOMER or MetaCyc_GHWE_2620_MONOMER
   KEGG R05551

4. 2-hydroxy-6-oxoocta-2,4,7-trienoate formylhydrolase, EC 3.7.1.9
   H2O + 2-Hydroxy-6-oxoocta-2,4,7-trienoate <=> H(+) + acrylate + 2-Hydroxy-2,4-pentadienoate  (intracellular)
   Genes: Ajs_0221
   KEGG R05362

5. Acrylonitrile aminohydrolase, EC 3.5.5.1, 3.5.5.5, 3.5.5.7
   H(+) + 2 H2O + acrylonitrile <=> H(+) + acrylate + NH4(+)  (intracellular)
   KEGG R05358

6. R05404, EC 1.13.11.2
   H(+) + 2-Hydroxy-6-oxoocta-2,4,7-trienoate <=> dioxygen + 3-Vinylcatechol  (intracellular)
   Genes: Ajs_0214 or Ajs_0218
   KEGG R05404

7. Homogentisate:oxygen 1,2-oxidoreductase (decyclizing), EC 1.13.11.5
   H(+) + 4-maleylacetoacetate <=> homogentisate + dioxygen  (intracellular)
   KEGG R02519

8. acrylamide hydro-lyase, EC 4.2.1.66, 4.2.1.84
   H2O + acrylonitrile <=> acrylamide  (intracellular)
   KEGG R05379

9. 4-Maleylacetoacetate cis-trans-isomerase, EC 5.2.1.2
   4-maleylacetoacetate <=> 4-fumarylacetoacetate(2-)  (intracellular)
   Genes: MetaCyc_GHWE_2102_MONOMER
   KEGG R03181

10. 4-fumarylacetoacetate fumarylhydrolase, EC 3.7.1.2
   H2O + 4-fumarylacetoacetate(2-) <=> H(+) + acetoacetate + fumarate(2-)  (intracellular)
   Genes: Ajs_0449 or MetaCyc_GHWE_451_MONOMER or MetaCyc_GHWE_2103_MONOMER
   KEGG R01364

Subsystem: Styrene degradation